Cell cycle organisation > DNA replication > preinitiation > helicase auxiliary factor (CDT1)
Amborella trichopoda, MapMan bin assignment (PLAZA 5.0)

Identifier: 13.2.1.3
Parent bin: Cell cycle organisation > DNA replication > preinitiation

Genes assigned to this bin (3):
- ATR0124G038
- ATR0680G370
- ATR0804G042
